L-phenylalanine biosynthesis in Knoellia locipacati

Class: Amino-acid biosynthesis. Proteins placed by automatic annotation (unreviewed entries).

Sub-pathway: phenylpyruvate from prephenate
Step 1 of 1: prephenate dehydratase (EC 4.2.1.51). Genes: pheA (KLO01_14830, A0A512SZP8)
  prephenate + H(+) = 3-phenylpyruvate + CO2 + H2O [RHEA:21648]
